pentose phosphate pathway (non-oxidative branch)

Organism: Lactuca sativa
Source: LettuceCyc enzyme list, placed on PMN pathways by enzyme name (computationally predicted pathway/genome database)

Reactions in order:
1. D-ribulose 5-phosphate <=> D-xylulose 5-phosphate (EC 5.1.3.1; RIBULP3EPIM-RXN)
   enzyme: ribulose-phosphate 3-epimerase, encoded by LSAT_1_V5_GN_5_21561, LSAT_1_V5_GN_7_5841, LSAT_1_V5_GN_1_14260
2. D-ribulose 5-phosphate <=> D-ribose 5-phosphate (EC 5.3.1.6; RIB5PISOM-RXN)
   enzyme: ribose-5-phosphate isomerase, encoded by LSAT_1_V5_GN_4_165321, LSAT_1_V5_GN_6_53000, LSAT_1_V5_GN_3_54301, LSAT_1_V5_GN_1_130040, LSAT_1_V5_GN_8_34821, LSAT_1_V5_GN_8_43001
3. D-ribose 5-phosphate + D-xylulose 5-phosphate <=> D-sedoheptulose 7-phosphate + D-glyceraldehyde 3-phosphate (EC 2.2.1.1; 1TRANSKETO-RXN)
   enzyme: transketolase, encoded by LSAT_1_V5_GN_7_9600, LSAT_1_V5_GN_3_132321
   follows step 1
4. D-sedoheptulose 7-phosphate + D-glyceraldehyde 3-phosphate <=> β-D-fructofuranose 6-phosphate + D-erythrose 4-phosphate (EC 2.2.1.2; TRANSALDOL-RXN)
   enzyme: transaldolase, encoded by LSAT_1_V5_GN_6_90321, LSAT_1_V5_GN_3_48780, LSAT_1_V5_GN_3_132321, LSAT_1_V5_GN_3_32661
5. D-erythrose 4-phosphate + D-xylulose 5-phosphate <=> β-D-fructofuranose 6-phosphate + D-glyceraldehyde 3-phosphate (EC 2.2.1.1; 2TRANSKETO-RXN)
   enzyme: transketolase, encoded by LSAT_1_V5_GN_7_9600, LSAT_1_V5_GN_3_132321

Genes (14): LSAT_1_V5_GN_5_21561, LSAT_1_V5_GN_7_5841, LSAT_1_V5_GN_1_14260, LSAT_1_V5_GN_4_165321, LSAT_1_V5_GN_6_53000, LSAT_1_V5_GN_3_54301, LSAT_1_V5_GN_1_130040, LSAT_1_V5_GN_8_34821, LSAT_1_V5_GN_8_43001, LSAT_1_V5_GN_7_9600, LSAT_1_V5_GN_3_132321, LSAT_1_V5_GN_6_90321, LSAT_1_V5_GN_3_48780, LSAT_1_V5_GN_3_32661

Identifier: NONOXIPENT-PWY
Pathway class: Pentose Phosphate Pathways
Part of: pentose phosphate pathway
Linked pathways: D-ribulose 5-phosphate -> pentose phosphate pathway (oxidative branch) I
Evidence in the reference record: experimental

Summary (from the reference record of this pathway):
General Information: The pentose phosphate pathway is an alternative way of oxidizing glucose. This oxidation is coupled with NADPH synthesis. The pathway has two primary reaction sequences: the pentose phosphate pathway (oxidative branch) I and the pentose phosphate pathway (non-oxidative branch). In the former, β-D-glucose 6-phosphate is oxidized to D-ribulose 5-phosphate; this step is the source of reducing equivalents for biosynthesis reactions in the shape of NADPH. The subsequent non-oxidative portion (the branch represented here) represents a series of transaldolase and transketolase reactions, in which D-ribulose 5-phosphate is converted into β-D-fructofuranose 6-phosphate and D-glyceraldehyde 3-phosphate. As a result this pathway is a source of reducing power and is also important for the conversion of hexoses to pentoses. This pathway is usually understood to be cytosolic. However, it was shown in spinach that the complete set of pentose phosphate pathway enzymes could be found in the chloroplasts of leaf cells, whereas only enzymes covering the first two steps of the pathway could be found in the cytosol [PMID 12228497]. Additional information on the pathway and its enzymatic regulation can be found in.
